Valine, leucine, and isoleucine metabolism in Paracoccus contaminans RKI 16 01929T LMG 29738T CCM 8701T CIP 111112T
Subsystem of EMBL GEMs Paracoccus contaminans RKI 16 01929T LMG 29738T CCM 8701T CIP 111112T, a genome-scale metabolic model of Paracoccus contaminans RKI 16 01929T LMG 29738T CCM 8701T CIP 111112T. It holds 15 reactions and 13 genes.
The model file names no subsystems; reactions are grouped by the subsystem or pathway that their identifiers have in BiGG, VMH, KEGG or MetaCyc, so a group may be only a fragment of its pathway.

1. Acetolactate synthase, EC 2.2.1.6
   H+ + 2 Pyruvate → (S)-2-Acetolactate + CO2  (cytosol)
   Genes: WP_085378246.1 and WP_085378248.1

2. Ketol-acid reductoisomerase (2,3-dihydroxy-3-methylbutanoate), EC 1.1.1.86
   (R)-2,3-Dihydroxy-3-methylbutanoate + NADP+ ⇌ (S)-2-Acetolactate + H+ + NADPH  (cytosol)
   Genes: WP_085377551.1

3. Dihydroxy-acid dehydratase (2,3-dihydroxy-3-methylbutanoate), EC 4.2.1.9
   (R)-2,3-Dihydroxy-3-methylbutanoate → 3-Methyl-2-oxobutanoate + H2O  (cytosol)
   Genes: WP_085376419.1 or WP_085376881.1

4. 2-isopropylmalate synthase, EC 2.3.3.13
   3-Methyl-2-oxobutanoate + Acetyl-CoA + H2O → 3-Carboxy-3-hydroxy-4-methylpentanoate + CoA + H+  (cytosol)
   Genes: WP_085376493.1 or WP_085376524.1

5. 2-isopropylmalate hydratase, EC 4.2.1.33
   2-Isopropylmaleate + H2O ⇌ 3-Carboxy-3-hydroxy-4-methylpentanoate  (cytosol)
   Genes: WP_085377575.1 or (WP_085377575.1 and WP_085377576.1)

6. Valine transaminase, EC 2.6.1.6
   2-Oxoglutarate + L-Valine ⇌ 3-Methyl-2-oxobutanoate + L-Glutamate  (cytosol)
   Genes: WP_085376955.1

7. Isoleucine transaminase, EC 2.6.1.42
   2-Oxoglutarate + L-Isoleucine ⇌ (S)-3-Methyl-2-oxopentanoate + L-Glutamate  (cytosol)
   Genes: WP_085376955.1

8. Leucine transaminase (irreversible), EC 2.6.1.67
   4-Methyl-2-oxopentanoate + L-Glutamate → 2-Oxoglutarate + L-Leucine  (cytosol)
   Genes: WP_085376872.1 or WP_085376955.1

9. 3-isopropylmalate dehydrogenase, EC 1.1.1.85
   3-Carboxy-2-hydroxy-4-methylpentanoate + NAD+ → 3-Carboxy-4-methyl-2-oxopentanoate + H+ + NADH  (cytosol)
   Genes: WP_085377578.1

10. 2-Oxo-4-methyl-3-carboxypentanoate decarboxylation, EC 1.1.1.85
   3-Carboxy-4-methyl-2-oxopentanoate + H+ → 4-Methyl-2-oxopentanoate + CO2  (cytosol)
   Genes: none (spontaneous)

11. 3-isopropylmalate dehydratase, EC 4.2.1.33
   3-Carboxy-2-hydroxy-4-methylpentanoate ⇌ 2-Isopropylmaleate + H2O  (cytosol)
   Genes: WP_085377575.1 or (WP_085377575.1 and WP_085377576.1)

12. L-threonine deaminase, EC 4.3.1.19
   L-Threonine → 2-Oxobutanoate + Ammonium  (cytosol)
   Genes: WP_085376946.1

13. 2-aceto-2-hydroxybutanoate synthase, EC 2.2.1.6
   2-Oxobutanoate + H+ + Pyruvate → (S)-2-Aceto-2-hydroxybutanoate + CO2  (cytosol)
   Genes: WP_085378246.1 and WP_085378248.1

14. Ketol-acid reductoisomerase (2-Acetolactate), EC 1.1.1.86
   (S)-2-Aceto-2-hydroxybutanoate + H+ + NADPH ⇌ (R)-2,3-Dihydroxy-3-methylpentanoate + NADP+  (cytosol)
   Genes: WP_085377551.1

15. Dihydroxy-acid dehydratase (2,3-dihydroxy-3-methylpentanoate), EC 4.2.1.9
   (R)-2,3-Dihydroxy-3-methylpentanoate → (S)-3-Methyl-2-oxopentanoate + H2O  (cytosol)
   Genes: WP_085376419.1 or WP_085376881.1

Genes: WP_085378246.1, WP_085378248.1, WP_085376419.1, WP_085376881.1, WP_085376955.1, WP_085377578.1, WP_085377575.1, WP_085377576.1, WP_085376493.1, WP_085376524.1, WP_085377551.1, WP_085376872.1, WP_085376946.1